Organism: Manihot esculenta
Source: CassavaCyc enzyme list, placed on PMN pathways by enzyme name (computationally predicted pathway/genome database)

Reactions in order:
1. 1,2-dihydroxy-5-(methylsulfanyl)pent-1-en-3-one + dioxygen => H+ + 3-(methylsulfanyl)propanoate + formate + carbon monoxide (EC 1.13.11.53)
   enzyme: 1,2-dihydroxy-5-(methylthio)pent-1-en-3-one:oxygen oxidoreductase (formate- and CO-forming), encoded by Manes.03G173300, Manes.15G032800

Genes (2): Manes.03G173300, Manes.15G032800

Pathway name: 3-methylthiopropanoate biosynthesis

Identifier: PWY-5389
Synonyms: methylthiopropionate biosynthesis
Pathway class: Sulfur-Containing Secondary Compound Biosynthesis
Evidence in the reference record: computational

Summary (from the reference record of this pathway):
General Background 3-Methylthiopropionate is produced by several routes: (i) catabolism of methionine [PMID 479166], (ii) demethylation of dimethylsulfoniopropionate in bacteria [PMID 8899985] or (iii) a shunt route of the methylthiopropionate biosynthesis. In the latter route, represented here, 1,2-dihydroxy-3-keto-5-methylthiopentene is oxidized to formate and 3-methylthioproprionate. The purpose of this shunt route, also known as the off-pathway reaction of methionine salvage, is yet unknown; it has been postulated that it might provide a mechanism for regulating methionine levels in vivo [PMID 11371200]. This Pathway in Plants: In plants, the production of 3-methylthiopropionate remains uncertain. Indeed, this compound is cytotoxic to plant cells and has been reported in leaves of cassava infected by Xanthomonas campestris as a blight-inducing toxin. and is produced by phytopathogens and by soil-organisms for which it is described as an antimicrobial substance that also affects the growth of plant seedlings [PMID 12715879]. Key Notes on the plant Enzymes: The enzyme responsible for the formation of 3-S-methylmercaptopropionate is acireductone dioxygenase. This enzyme has been found in a number of species and has been shown to be involved in the catalysis of two reactions: the Fe2+-dependent conversion of 1,2-dihydroxy-5-(methylthio)pent-1-en-3-one into 2-oxo-4-methylthiobutanoate (EC 1.13.11.53) and the Ni2+-dependent conversion of the same substrate into 3-S-methylmercaptopropionate (EC 1.13.11.54) [PMID 16989860]. This enzyme has been characterized for Klebsiella pneumoniae (see acireductone dioxygenase [Ni(II)-requiring]) and in rice. The latter was shown to catalyze mostly the Fe2+-acireductone dioxygenase step. Indeed, this enzyme appears to have a preference for Fe2+ rather than Ni2+ suggesting it might be involved mostly in the methionine salvage I (bacteria and plants) rather than the shunt pathway producing the cytotoxic compound 3-S-methylthiopropionate [PMID 16297065].
